AGORA2 Brevibacillus borstelensis AK1: Heme synthesis
Organism: Brevibacillus borstelensis AK1
10 reactions and 11 genes.

1. glutamate-1-semialdehyde aminotransferase, EC 5.4.3.8
   L-Glutamate 1-semialdehyde <=> 5-Amino-4-oxopentanoate  (cytosol)
   Genes: g.31926.CDS.1844 or g.31926.CDS.4437

2. Porphobilinogen Synthase, EC 4.2.1.24
   2 5-Amino-4-oxopentanoate => 2 H2O + H+ + Porphobilinogen  (cytosol)
   Genes: g.31926.CDS.1543

3. Hydroxymethylbilane Synthase, EC 2.5.1.61, 4.3.1.8
   H2O + 4 Porphobilinogen => Hydroxymethylbilane + 4 Ammonium  (cytosol)
   Genes: g.31926.CDS.1253

4. Uroporphyrinogen-Iii Synthase, EC 4.2.1.75
   Hydroxymethylbilane => H2O + Uroporphyrinogen III  (cytosol)
   Genes: g.31926.CDS.1430

5. Uroporphyrinogen Decarboxylase (Uroporphyrinogen Iii), EC 4.1.1.37
   4 H+ + Uroporphyrinogen III => 4 CO2 + Coproporphyrinogen III  (cytosol)
   Genes: g.31926.CDS.1530

6. Coproporphyrinogen Oxidase (O2 Required), EC 1.3.3.3
   Coproporphyrinogen III + 2 H+ + O2 => 2 CO2 + 2 H2O + Protoporphyrinogen IX  (cytosol)
   Genes: g.31926.CDS.4813

7. protoporphyrin hydrolase, EC 1.3.3.4
   3 O2 + 2 Protoporphyrinogen IX => 6 H2O + 2 Protoporphyrin  (cytosol)
   Genes: g.31926.CDS.1267

8. Ferrochelatase, Cytosol
   Fe2+ + Protoporphyrin => 2 H+ + Protoheme  (cytosol)
   Genes: g.31926.CDS.972

9. Heme O synthase, EC 2.5.1.-
   Farnesyl diphosphate + H2O + Protoheme => Heme O + Diphosphate  (cytosol)
   Genes: g.31926.CDS.4862 or g.31926.CDS.3982

10. uroporphyrinogen decarboxylase (uroporphyrinogen I), EC 4.1.1.37
   UroporphyrinogenI + 4 H+ => 4 CO2 + Coproporphyrinogen I  (cytosol)
   Genes: g.31926.CDS.1530

Genes: g.31926.CDS.4813, g.31926.CDS.972, g.31926.CDS.1844, g.31926.CDS.4437, g.31926.CDS.4862, g.31926.CDS.3982, g.31926.CDS.1253, g.31926.CDS.1543, g.31926.CDS.1267, g.31926.CDS.1430, g.31926.CDS.1530